Organism: Streptomyces cyaneogriseus subsp. noncyanogenus. Proteins placed by automatic annotation (unreviewed entries).

Sub-pathway: FAD from FMN
Step 1 of 1: FAD synthase (EC 2.7.7.2); riboflavin kinase (EC 2.7.1.26). Genes: TU94_24105 (A0A0C5G2B0)
  FMN + ATP + H(+) = FAD + diphosphate [RHEA:17237]
  riboflavin + ATP = FMN + ADP + H(+) [RHEA:14357]

Pathway: FAD biosynthesis (cofactor biosynthesis) in Streptomyces cyaneogriseus subsp. noncyanogenus.
